Nonribosomal peptide structures - Clostridium tetani 12124569
KEGG pathway ctet01054
Organism: Clostridium tetani 12124569 (Prokaryotes > Bacteria > Clostridia > Clostridium)
Genes are placed on KEGG's reference pathway by orthology. The organism may not use every step.
Class: Metabolism > Metabolism of terpenoids and polyketides

## Genes
BN906_00863: aspartate racemase [K01779; EC 5.1.1.13]

## Compounds on the reference map, across all species
L-Serine; Viomycin; Bleomycin B2; Microcystin LR; Gramicidin S; Pristinamycin IA; Mycosubtilin; Tyrocidine; Fengycin; Surfactin; Lichenysin D; Iturin A; Bacillomycin D; Syringomycin; Bacitracin A; Aminomalonyl-[acp]; Colibactin
